A KEGG organism pathway
Organism: Arvicola amphibius (Eurasian water vole) (Eukaryotes > Animals > Mammals > Rodents)
The steps and any description are KEGG's general ones. This genome's genes are matched to them by orthology.

Reaction sequence 1:
1. D-Mannose => D-Mannose 6-phosphate. ATP + D-Mannose <=> ADP + D-Mannose 6-phosphate (R01326, EC 2.7.1.1). Catalysed by hexokinase: Hk2 (119806784), Hk3 (119817811), Hk1 (119822689), Hkdc1 (119822980).
2. D-Mannose 6-phosphate <=> D-Mannose 1-phosphate (R01818, EC 5.4.2.8). Catalysed by phosphomannomutase: Pmm2 (119811316), Pmm1 (119823156).
3. D-Mannose 1-phosphate => GDP-mannose. GTP + D-Mannose 1-phosphate <=> Diphosphate + GDP-mannose (R00885, EC 2.7.7.13). Catalysed by mannose-1-phosphate guanylyltransferase: Gmppb (119809749), Gmppa (119821965).

Reaction sequence 2:
1. GDP-mannose => GDP-4-dehydro-6-deoxy-D-mannose. GDP-mannose <=> GDP-4-dehydro-6-deoxy-D-mannose + H2O (R00888, EC 4.2.1.47). Catalysed by GDPmannose 4,6-dehydratase: Gmds (119816990).
2. GDP-4-dehydro-6-deoxy-D-mannose => GDP-L-fucose. GDP-L-fucose + NADP+ <=> GDP-4-dehydro-6-deoxy-D-mannose + NADPH + H+ (R05692, EC 1.1.1.271). Catalysed by GDP-L-fucose synthase: Gfus (119822959).

Further reactions:
* D-Fructose 6-phosphate <=> D-Mannose 6-phosphate. D-Mannose 6-phosphate <=> D-Fructose 6-phosphate (R00772, EC 5.3.1.8). Catalysed by mannose-6-phosphate isomerase: Mpi (119808961).
* D-Fructose => D-Fructose 6-phosphate. ATP + D-Fructose <=> ADP + D-Fructose 6-phosphate (R00760, EC 2.7.1.1). Catalysed by hexokinase: Hk2, Hk3, Hk1, Hkdc1.
* D-Fructose 6-phosphate => D-Fructose 1,6-bisphosphate. ATP + D-Fructose 6-phosphate <=> ADP + D-Fructose 1,6-bisphosphate (R00756, EC 2.7.1.11). Catalysed by 6-phosphofructokinase 1: Pfkp (119816493), Pfkm (119822448), Pfkl (119822796).
* D-Fructose 1,6-bisphosphate => D-Fructose 6-phosphate. D-Fructose 1,6-bisphosphate + H2O <=> D-Fructose 6-phosphate + Orthophosphate (R00762, EC 3.1.3.11). Catalysed by fructose-1,6-bisphosphatase I: Fbp2 (119817030), Fbp1 (119817693).
* D-Fructose 1,6-bisphosphate <=> D-Glyceraldehyde 3-phosphate. D-Fructose 1,6-bisphosphate <=> Glycerone phosphate + D-Glyceraldehyde 3-phosphate (R01068, EC 4.1.2.13). Catalysed by fructose-bisphosphate aldolase, class I: 119805102, Aldoc (119812567), Aldoa (119813348), Aldob (119826851).
* D-Glyceraldehyde 3-phosphate <=> Glycerone phosphate (R01015, EC 5.3.1.1). Catalysed by triosephosphate isomerase (TIM): Tpi1 (119806899).
* beta-D-Fructose 2,6-bisphosphate => D-Fructose 6-phosphate. beta-D-Fructose 2,6-bisphosphate + H2O <=> D-Fructose 6-phosphate + Orthophosphate (R00763, EC 3.1.3.46). Catalysed by 6-phosphofructo-2-kinase / fructose-2,6-biphosphatase 3: Pfkfb3 (119816393); fructose-2,6-bisphosphatase: Tigar (119806898); 6-phosphofructo-2-kinase / fructose-2,6-biphosphatase 1: Pfkfb1 (119804606); 6-phosphofructo-2-kinase / fructose-2,6-biphosphatase 2: Pfkfb2 (119827294); 6-phosphofructo-2-kinase / fructose-2,6-biphosphatase 4: Pfkfb4 (119809141).
* D-Fructose => D-Fructose 1-phosphate. ATP + D-Fructose <=> ADP + D-Fructose 1-phosphate (R00866, EC 2.7.1.3). Catalysed by ketohexokinase: Khk (119807601).
* D-Fructose 1-phosphate <=> Glycerone phosphate + D-Glyceraldehyde (R02568, EC 4.1.2.13). Catalysed by fructose-bisphosphate aldolase, class I: 119805102, Aldoc, Aldoa, Aldob.
* D-Glyceraldehyde => D-Glyceraldehyde 3-phosphate. ATP + D-Glyceraldehyde <=> ADP + D-Glyceraldehyde 3-phosphate (R01059, EC 2.7.1.28). Catalysed by triose/dihydroxyacetone kinase / FAD-AMP lyase (cyclizing): Tkfc (119807618).
* beta-D-Fructose 2,6-bisphosphate => beta-D-Fructose 6-phosphate. beta-D-Fructose 2,6-bisphosphate + H2O <=> beta-D-Fructose 6-phosphate + Orthophosphate (R02731, EC 3.1.3.46). Catalysed by 6-phosphofructo-2-kinase / fructose-2,6-biphosphatase 3: Pfkfb3; fructose-2,6-bisphosphatase: Tigar.
* D-Sorbitol <=> D-Fructose. D-Sorbitol + NAD+ <=> D-Fructose + NADH + H+ (R00875, EC 1.1.1.14). Catalysed by L-iditol 2-dehydrogenase: Sord (119815888).
* D-Sorbitol <=> alpha-D-Glucose. D-Sorbitol + NADP+ <=> alpha-D-Glucose + NADPH + H+ (R01787, EC 1.1.1.21). Catalysed by aldehyde reductase: 119807592, 119807788, 119807789, 119807790, 119807815.
* L-Fucose => L-Fucose 1-phosphate. ATP + L-Fucose <=> ADP + L-Fucose 1-phosphate (R03161, EC 2.7.1.52). Catalysed by fucokinase: Fcsk (119801916).
* L-Fucose 1-phosphate <=> GDP-L-fucose. GTP + L-Fucose 1-phosphate <=> Diphosphate + GDP-L-fucose (R01951, EC 2.7.7.30). Catalysed by fucose-1-phosphate guanylyltransferase: Fpgt (119801277).
* L-Fucose => L-Fucono-1,5-lactone. L-Fucose + NAD+ <=> L-Fucono-1,5-lactone + NADH + H+ (R08926, EC 1.1.1.122). Catalysed by D-threo-aldose 1-dehydrogenase: Hsd17b14 (119803093).
* alpha-L-Fucopyranose <=> beta-L-Fucopyranose (R10764, EC 5.1.3.29). Catalysed by L-fucose mutarotase: Fuom (119814235).

This pathway is Fructose and mannose metabolism - Arvicola amphibius (Eurasian water vole).
KEGG pathway aamp00051
Class: Metabolism > Carbohydrate metabolism

Modules complete in this genome:
* GDP-L-Fuc biosynthesis, GDP-Man => GDP-L-Fuc (M01016)
* GDP-Man biosynthesis, Man => GDP-Man (M01015)
* GDP-Man biosynthesis, Fru-6P => GDP-Man (M01000)
